Chlamydia crocodili 26-06
=========================

Carbohydrate-active enzymes of this genome, by CAZy family (locus or protein name [GenBank protein]).
Taxonomy ID: 2766982
Lineage: cellular organisms; Bacteria; Pseudomonadati; PVC group; Chlamydiota; Chlamydiia; Chlamydiales; Chlamydiaceae; Chlamydia/Chlamydophila group; Chlamydia
Glycoside Hydrolases (GH) in 5 proteins; GlycosylTransferases (GT) in 9 proteins; Carbohydrate Esterases (CE) in 1 proteins; Carbohydrate-Binding Modules (CBM) in 5 proteins

GH77 (1): SBV47_03535 [XPI19567.1]
GH171 (1): SBV47_00995 [XPI20076.1]
GHnc (1): SBV47_04630 [XPI19763.1]
GT5 (1): SBV47_00170 (GlgA) [XPI19928.1]
GT19 (1): SBV47_05320 (LpxB) [XPI19892.1]
GT28 (1): SBV47_00370 (MurG) [XPI19966.1]
GT30 (1): SBV47_04315 (WaaA) [XPI19710.1]
GT35 (1): SBV47_03630 [XPI19586.1]
GT44 (2): SBV47_04070 [XPI19669.1]; SBV47_04065 [XPI19668.1]
GT119 (2): SBV47_00575 [XPI20001.1]; SBV47_00375 (FtsW) [XPI19967.1]
CE11 (1): SBV47_01620 (LpxC) [XPI20185.1]
CBM48+GH13 (2): SBV47_02555 (GlgB) [XPI20355.1]; SBV47_03290 [XPI19521.1]
CBM50 (2): SBV47_00970 [XPI20072.1]; SBV47_01935 [XPI20240.1]
CBM50+CBM50 (1): SBV47_00380 [XPI19968.1]